One subsystem of 10093 (GEMsforTrophicLevels), a genome-scale metabolic model of Mus pahari: 55 reactions and 13 genes.

- AMP + lauroyl-CoA + PPi <=> ATP + CoA + lauric acid in the endoplasmic reticulum. Long-Chain-Fatty-Acid Coenzyme A Ligase (EC 6.2.1.3), encoded by Acsl5 [MGP_PahariEiJ_G0014571] or Acsbg1 [MGP_PahariEiJ_G0015099] or Acsl6 [MGP_PahariEiJ_G0017491] or Meikin [MGP_PahariEiJ_G0017492] or Acsbg2 [MGP_PahariEiJ_G0020781] or Acsl1 [MGP_PahariEiJ_G0021500] or Slc27a2 [MGP_PahariEiJ_G0025684] or Acsl3 [MGP_PahariEiJ_G0027550] or Acsl4 [MGP_PahariEiJ_G0032005].
- AMP + PPi + tridecanoyl-CoA <=> ATP + CoA + tridecylic acid in the endoplasmic reticulum. Long-Chain-Fatty-Acid Coenzyme A Ligase (EC 6.2.1.3), encoded by Acsl5 [MGP_PahariEiJ_G0014571] or Acsbg1 [MGP_PahariEiJ_G0015099] or Acsl6 [MGP_PahariEiJ_G0017491] or Meikin [MGP_PahariEiJ_G0017492] or Acsbg2 [MGP_PahariEiJ_G0020781] or Acsl1 [MGP_PahariEiJ_G0021500] or Slc27a2 [MGP_PahariEiJ_G0025684] or Acsl3 [MGP_PahariEiJ_G0027550] or Acsl4 [MGP_PahariEiJ_G0032005].
- AMP + myristoyl-CoA + PPi <=> ATP + CoA + myristic acid in the endoplasmic reticulum. Long-Chain-Fatty-Acid Coenzyme A Ligase (EC 6.2.1.3), encoded by Acsl5 [MGP_PahariEiJ_G0014571] or Acsbg1 [MGP_PahariEiJ_G0015099] or Acsl6 [MGP_PahariEiJ_G0017491] or Meikin [MGP_PahariEiJ_G0017492] or Acsbg2 [MGP_PahariEiJ_G0020781] or Acsl1 [MGP_PahariEiJ_G0021500] or Slc27a2 [MGP_PahariEiJ_G0025684] or Acsl3 [MGP_PahariEiJ_G0027550] or Acsl4 [MGP_PahariEiJ_G0032005].
- 5-tetradecenoyl-CoA + AMP + PPi <=> ATP + CoA + physeteric acid in the endoplasmic reticulum. Long-Chain-Fatty-Acid Coenzyme A Ligase (EC 6.2.1.3), encoded by Acsl5 [MGP_PahariEiJ_G0014571] or Acsbg1 [MGP_PahariEiJ_G0015099] or Acsl6 [MGP_PahariEiJ_G0017491] or Meikin [MGP_PahariEiJ_G0017492] or Acsbg2 [MGP_PahariEiJ_G0020781] or Acsl1 [MGP_PahariEiJ_G0021500] or Slc27a2 [MGP_PahariEiJ_G0025684] or Acsl3 [MGP_PahariEiJ_G0027550] or Acsl4 [MGP_PahariEiJ_G0032005].
- (9E)-tetradecenoic acid + ATP + CoA <=> (9E)-tetradecenoyl-CoA + AMP + PPi in the endoplasmic reticulum. Long-Chain-Fatty-Acid Coenzyme A Ligase (EC 6.2.1.3), encoded by Acsl5 [MGP_PahariEiJ_G0014571] or Acsbg1 [MGP_PahariEiJ_G0015099] or Acsl6 [MGP_PahariEiJ_G0017491] or Meikin [MGP_PahariEiJ_G0017492] or Acsbg2 [MGP_PahariEiJ_G0020781] or Acsl1 [MGP_PahariEiJ_G0021500] or Slc27a2 [MGP_PahariEiJ_G0025684] or Acsl3 [MGP_PahariEiJ_G0027550] or Acsl4 [MGP_PahariEiJ_G0032005].
- (7Z)-tetradecenoic acid + ATP + CoA <=> (7Z)-tetradecenoyl-CoA + AMP + PPi in the endoplasmic reticulum. Long-Chain-Fatty-Acid Coenzyme A Ligase (EC 6.2.1.3), encoded by Acsl5 [MGP_PahariEiJ_G0014571] or Acsbg1 [MGP_PahariEiJ_G0015099] or Acsl6 [MGP_PahariEiJ_G0017491] or Meikin [MGP_PahariEiJ_G0017492] or Acsbg2 [MGP_PahariEiJ_G0020781] or Acsl1 [MGP_PahariEiJ_G0021500] or Slc27a2 [MGP_PahariEiJ_G0025684] or Acsl3 [MGP_PahariEiJ_G0027550] or Acsl4 [MGP_PahariEiJ_G0032005].
- AMP + pentadecanoyl-CoA + PPi <=> ATP + CoA + pentadecylic acid in the endoplasmic reticulum. Long-Chain-Fatty-Acid Coenzyme A Ligase (EC 6.2.1.3), encoded by Acsl5 [MGP_PahariEiJ_G0014571] or Acsbg1 [MGP_PahariEiJ_G0015099] or Acsl6 [MGP_PahariEiJ_G0017491] or Meikin [MGP_PahariEiJ_G0017492] or Acsbg2 [MGP_PahariEiJ_G0020781] or Acsl1 [MGP_PahariEiJ_G0021500] or Slc27a2 [MGP_PahariEiJ_G0025684] or Acsl3 [MGP_PahariEiJ_G0027550] or Acsl4 [MGP_PahariEiJ_G0032005].
- AMP + palmitoyl-CoA + PPi <=> ATP + CoA + palmitate in the endoplasmic reticulum. HMR_2949 (EC 6.2.1.3), encoded by Acsl5 [MGP_PahariEiJ_G0014571] or Acsbg1 [MGP_PahariEiJ_G0015099] or Acsl6 [MGP_PahariEiJ_G0017491] or Meikin [MGP_PahariEiJ_G0017492] or Acsbg2 [MGP_PahariEiJ_G0020781] or Acsl1 [MGP_PahariEiJ_G0021500] or Slc27a2 [MGP_PahariEiJ_G0025684] or Acsl3 [MGP_PahariEiJ_G0027550] or Acsl4 [MGP_PahariEiJ_G0032005]. PMID 8584017, 10548543, 17379924, 17681178.
- 7-hexadecenoyl-CoA + AMP + PPi <=> 7-palmitoleic acid + ATP + CoA in the endoplasmic reticulum. Long-Chain-Fatty-Acid Coenzyme A Ligase (EC 6.2.1.3), encoded by Acsl5 [MGP_PahariEiJ_G0014571] or Acsbg1 [MGP_PahariEiJ_G0015099] or Acsl6 [MGP_PahariEiJ_G0017491] or Meikin [MGP_PahariEiJ_G0017492] or Acsbg2 [MGP_PahariEiJ_G0020781] or Acsl1 [MGP_PahariEiJ_G0021500] or Slc27a2 [MGP_PahariEiJ_G0025684] or Acsl3 [MGP_PahariEiJ_G0027550] or Acsl4 [MGP_PahariEiJ_G0032005].
- AMP + palmitoleoyl-CoA + PPi <=> ATP + CoA + palmitolate in the endoplasmic reticulum. HMR_2952 (EC 6.2.1.3), encoded by Acsl5 [MGP_PahariEiJ_G0014571] or Acsbg1 [MGP_PahariEiJ_G0015099] or Acsl6 [MGP_PahariEiJ_G0017491] or Meikin [MGP_PahariEiJ_G0017492] or Acsbg2 [MGP_PahariEiJ_G0020781] or Acsl1 [MGP_PahariEiJ_G0021500] or Slc27a2 [MGP_PahariEiJ_G0025684] or Acsl3 [MGP_PahariEiJ_G0027550] or Acsl4 [MGP_PahariEiJ_G0032005]. PMID 8584017, 9784915, 10479480.
- AMP + heptadecanoyl-CoA + PPi <=> ATP + CoA + margaric acid in the endoplasmic reticulum. Long-Chain-Fatty-Acid Coenzyme A Ligase (EC 6.2.1.3), encoded by Acsl5 [MGP_PahariEiJ_G0014571] or Acsbg1 [MGP_PahariEiJ_G0015099] or Acsl6 [MGP_PahariEiJ_G0017491] or Meikin [MGP_PahariEiJ_G0017492] or Acsbg2 [MGP_PahariEiJ_G0020781] or Acsl1 [MGP_PahariEiJ_G0021500] or Slc27a2 [MGP_PahariEiJ_G0025684] or Acsl3 [MGP_PahariEiJ_G0027550] or Acsl4 [MGP_PahariEiJ_G0032005].
- (10Z)-heptadecenoic acid + ATP + CoA <=> (10Z)-heptadecenoyl-CoA + AMP + PPi in the endoplasmic reticulum. Long-Chain-Fatty-Acid Coenzyme A Ligase (EC 6.2.1.3), encoded by Acsl5 [MGP_PahariEiJ_G0014571] or Acsbg1 [MGP_PahariEiJ_G0015099] or Acsl6 [MGP_PahariEiJ_G0017491] or Meikin [MGP_PahariEiJ_G0017492] or Acsbg2 [MGP_PahariEiJ_G0020781] or Acsl1 [MGP_PahariEiJ_G0021500] or Slc27a2 [MGP_PahariEiJ_G0025684] or Acsl3 [MGP_PahariEiJ_G0027550] or Acsl4 [MGP_PahariEiJ_G0032005].
- 9-heptadecenoyl-CoA + AMP + PPi <=> 9-heptadecylenic acid + ATP + CoA in the endoplasmic reticulum. Long-Chain-Fatty-Acid Coenzyme A Ligase (EC 6.2.1.3), encoded by Acsl5 [MGP_PahariEiJ_G0014571] or Acsbg1 [MGP_PahariEiJ_G0015099] or Acsl6 [MGP_PahariEiJ_G0017491] or Meikin [MGP_PahariEiJ_G0017492] or Acsbg2 [MGP_PahariEiJ_G0020781] or Acsl1 [MGP_PahariEiJ_G0021500] or Slc27a2 [MGP_PahariEiJ_G0025684] or Acsl3 [MGP_PahariEiJ_G0027550] or Acsl4 [MGP_PahariEiJ_G0032005].
- AMP + PPi + stearoyl-CoA <=> ATP + CoA + stearate in the endoplasmic reticulum. Long-Chain-Fatty-Acid Coenzyme A Ligase (EC 6.2.1.3), encoded by Acsl5 [MGP_PahariEiJ_G0014571] or Acsbg1 [MGP_PahariEiJ_G0015099] or Acsl6 [MGP_PahariEiJ_G0017491] or Meikin [MGP_PahariEiJ_G0017492] or Acsbg2 [MGP_PahariEiJ_G0020781] or Acsl1 [MGP_PahariEiJ_G0021500] or Slc27a2 [MGP_PahariEiJ_G0025684] or Acsl3 [MGP_PahariEiJ_G0027550] or MGP_PahariEiJ_G0029687 or LOC110324525 [MGP_PahariEiJ_G0029688] or LOC110324653 [MGP_PahariEiJ_G0029689] or LOC110324711 [MGP_PahariEiJ_G0029691] or Acsl4 [MGP_PahariEiJ_G0032005]. PMID 8584017.
- ATP + CoA + oleate => AMP + oleoyl-CoA + PPi in the endoplasmic reticulum. HMR_2959 (EC 6.2.1.3), encoded by Acsl5 [MGP_PahariEiJ_G0014571] or Acsbg1 [MGP_PahariEiJ_G0015099] or Acsl6 [MGP_PahariEiJ_G0017491] or Meikin [MGP_PahariEiJ_G0017492] or Acsbg2 [MGP_PahariEiJ_G0020781] or Acsl1 [MGP_PahariEiJ_G0021500] or Slc27a2 [MGP_PahariEiJ_G0025684] or Acsl3 [MGP_PahariEiJ_G0027550] or Acsl4 [MGP_PahariEiJ_G0032005]. PMID 8584017.
- (9E)-octadecenoyl-CoA + AMP + PPi <=> ATP + CoA + elaidate in the endoplasmic reticulum. Long-Chain-Fatty-Acid Coenzyme A Ligase (EC 6.2.1.3), encoded by Acsl5 [MGP_PahariEiJ_G0014571] or Acsbg1 [MGP_PahariEiJ_G0015099] or Acsl6 [MGP_PahariEiJ_G0017491] or Meikin [MGP_PahariEiJ_G0017492] or Acsbg2 [MGP_PahariEiJ_G0020781] or Acsl1 [MGP_PahariEiJ_G0021500] or Slc27a2 [MGP_PahariEiJ_G0025684] or Acsl3 [MGP_PahariEiJ_G0027550] or Acsl4 [MGP_PahariEiJ_G0032005].
- (13Z)-octadecenoic acid + ATP + CoA <=> (13Z)-octadecenoyl-CoA + AMP + PPi in the endoplasmic reticulum. Long-Chain-Fatty-Acid Coenzyme A Ligase (EC 6.2.1.3), encoded by Acsl5 [MGP_PahariEiJ_G0014571] or Acsbg1 [MGP_PahariEiJ_G0015099] or Acsl6 [MGP_PahariEiJ_G0017491] or Meikin [MGP_PahariEiJ_G0017492] or Acsbg2 [MGP_PahariEiJ_G0020781] or Acsl1 [MGP_PahariEiJ_G0021500] or Slc27a2 [MGP_PahariEiJ_G0025684] or Acsl3 [MGP_PahariEiJ_G0027550] or Acsl4 [MGP_PahariEiJ_G0032005].
- AMP + cis-vaccenoyl-CoA + PPi <=> ATP + cis-vaccenic acid + CoA in the endoplasmic reticulum. Long-Chain-Fatty-Acid Coenzyme A Ligase (EC 6.2.1.3), encoded by Acsl5 [MGP_PahariEiJ_G0014571] or Acsbg1 [MGP_PahariEiJ_G0015099] or Acsl6 [MGP_PahariEiJ_G0017491] or Meikin [MGP_PahariEiJ_G0017492] or Acsbg2 [MGP_PahariEiJ_G0020781] or Acsl1 [MGP_PahariEiJ_G0021500] or Slc27a2 [MGP_PahariEiJ_G0025684] or Acsl3 [MGP_PahariEiJ_G0027550] or Acsl4 [MGP_PahariEiJ_G0032005].
- (6Z,9Z)-octadecadienoic acid + ATP + CoA <=> (6Z,9Z)-octadecadienoyl-CoA + AMP + PPi in the endoplasmic reticulum. Long-Chain-Fatty-Acid Coenzyme A Ligase (EC 6.2.1.3), encoded by Acsl5 [MGP_PahariEiJ_G0014571] or Acsbg1 [MGP_PahariEiJ_G0015099] or Acsl6 [MGP_PahariEiJ_G0017491] or Meikin [MGP_PahariEiJ_G0017492] or Acsbg2 [MGP_PahariEiJ_G0020781] or Acsl1 [MGP_PahariEiJ_G0021500] or Slc27a2 [MGP_PahariEiJ_G0025684] or Acsl3 [MGP_PahariEiJ_G0027550] or Acsl4 [MGP_PahariEiJ_G0032005].
- AMP + nonadecanoyl-CoA + PPi <=> ATP + CoA + nonadecylic acid in the endoplasmic reticulum. Long-Chain-Fatty-Acid Coenzyme A Ligase (EC 6.2.1.3), encoded by Acsl5 [MGP_PahariEiJ_G0014571] or Acsbg1 [MGP_PahariEiJ_G0015099] or Acsl6 [MGP_PahariEiJ_G0017491] or Meikin [MGP_PahariEiJ_G0017492] or Acsbg2 [MGP_PahariEiJ_G0020781] or Acsl1 [MGP_PahariEiJ_G0021500] or Slc27a2 [MGP_PahariEiJ_G0025684] or Acsl3 [MGP_PahariEiJ_G0027550] or Acsl4 [MGP_PahariEiJ_G0032005].
- AMP + eicosanoyl-CoA + PPi <=> ATP + CoA + eicosanoate in the endoplasmic reticulum. Long-Chain-Fatty-Acid Coenzyme A Ligase (EC 6.2.1.3), encoded by Acsl5 [MGP_PahariEiJ_G0014571] or Acsbg1 [MGP_PahariEiJ_G0015099] or Acsl6 [MGP_PahariEiJ_G0017491] or Meikin [MGP_PahariEiJ_G0017492] or Acsbg2 [MGP_PahariEiJ_G0020781] or Acsl1 [MGP_PahariEiJ_G0021500] or Slc27a2 [MGP_PahariEiJ_G0025684] or Acsl3 [MGP_PahariEiJ_G0027550] or Acsl4 [MGP_PahariEiJ_G0032005].
- (11Z)-eicosenoyl-CoA + AMP + PPi <=> ATP + cis-gondoic acid + CoA in the endoplasmic reticulum. Long-Chain-Fatty-Acid Coenzyme A Ligase (EC 6.2.1.3), encoded by Acsl5 [MGP_PahariEiJ_G0014571] or Acsbg1 [MGP_PahariEiJ_G0015099] or Acsl6 [MGP_PahariEiJ_G0017491] or Meikin [MGP_PahariEiJ_G0017492] or Acsbg2 [MGP_PahariEiJ_G0020781] or Acsl1 [MGP_PahariEiJ_G0021500] or Slc27a2 [MGP_PahariEiJ_G0025684] or Acsl3 [MGP_PahariEiJ_G0027550] or Acsl4 [MGP_PahariEiJ_G0032005].
- (13Z)-eicosenoic acid + ATP + CoA <=> (13Z)-eicosenoyl-CoA + AMP + PPi in the endoplasmic reticulum. Long-Chain-Fatty-Acid Coenzyme A Ligase (EC 6.2.1.3), encoded by Acsl5 [MGP_PahariEiJ_G0014571] or Acsbg1 [MGP_PahariEiJ_G0015099] or Acsl6 [MGP_PahariEiJ_G0017491] or Meikin [MGP_PahariEiJ_G0017492] or Acsbg2 [MGP_PahariEiJ_G0020781] or Acsl1 [MGP_PahariEiJ_G0021500] or Slc27a2 [MGP_PahariEiJ_G0025684] or Acsl3 [MGP_PahariEiJ_G0027550] or Acsl4 [MGP_PahariEiJ_G0032005].
- 9-eicosenoic acid + ATP + CoA <=> 9-eicosenoyl-CoA + AMP + PPi in the endoplasmic reticulum. Long-Chain-Fatty-Acid Coenzyme A Ligase (EC 6.2.1.3), encoded by Acsl5 [MGP_PahariEiJ_G0014571] or Acsbg1 [MGP_PahariEiJ_G0015099] or Acsl6 [MGP_PahariEiJ_G0017491] or Meikin [MGP_PahariEiJ_G0017492] or Acsbg2 [MGP_PahariEiJ_G0020781] or Acsl1 [MGP_PahariEiJ_G0021500] or Slc27a2 [MGP_PahariEiJ_G0025684] or Acsl3 [MGP_PahariEiJ_G0027550] or Acsl4 [MGP_PahariEiJ_G0032005].
- (8Z,11Z)-eicosadienoyl-CoA + AMP + PPi <=> 8,11-eicosadienoic acid + ATP + CoA in the endoplasmic reticulum. Long-Chain-Fatty-Acid Coenzyme A Ligase (EC 6.2.1.3), encoded by Acsl5 [MGP_PahariEiJ_G0014571] or Acsbg1 [MGP_PahariEiJ_G0015099] or Acsl6 [MGP_PahariEiJ_G0017491] or Meikin [MGP_PahariEiJ_G0017492] or Acsbg2 [MGP_PahariEiJ_G0020781] or Acsl1 [MGP_PahariEiJ_G0021500] or Slc27a2 [MGP_PahariEiJ_G0025684] or Acsl3 [MGP_PahariEiJ_G0027550] or Acsl4 [MGP_PahariEiJ_G0032005].
- (5Z,8Z,11Z)-eicosatrienoyl-CoA + AMP + PPi <=> ATP + CoA + mead acid in the endoplasmic reticulum. Long-Chain-Fatty-Acid Coenzyme A Ligase (EC 6.2.1.3), encoded by Acsl5 [MGP_PahariEiJ_G0014571] or Acsbg1 [MGP_PahariEiJ_G0015099] or Acsl6 [MGP_PahariEiJ_G0017491] or Meikin [MGP_PahariEiJ_G0017492] or Acsbg2 [MGP_PahariEiJ_G0020781] or Acsl1 [MGP_PahariEiJ_G0021500] or Slc27a2 [MGP_PahariEiJ_G0025684] or Acsl3 [MGP_PahariEiJ_G0027550] or Acsl4 [MGP_PahariEiJ_G0032005].
- AMP + heneicosanoyl-CoA + PPi <=> ATP + CoA + henicosanoic acid in the endoplasmic reticulum. Long-Chain-Fatty-Acid Coenzyme A Ligase (EC 6.2.1.3), encoded by Acsl5 [MGP_PahariEiJ_G0014571] or Acsbg1 [MGP_PahariEiJ_G0015099] or Acsl6 [MGP_PahariEiJ_G0017491] or Meikin [MGP_PahariEiJ_G0017492] or Acsbg2 [MGP_PahariEiJ_G0020781] or Acsl1 [MGP_PahariEiJ_G0021500] or Slc27a2 [MGP_PahariEiJ_G0025684] or Acsl3 [MGP_PahariEiJ_G0027550] or Acsl4 [MGP_PahariEiJ_G0032005].
- AMP + docosanoyl-CoA + PPi <=> ATP + behenic acid + CoA in the endoplasmic reticulum. Long-Chain-Fatty-Acid Coenzyme A Ligase (EC 6.2.1.3), encoded by Acsl5 [MGP_PahariEiJ_G0014571] or Acsbg1 [MGP_PahariEiJ_G0015099] or Acsl6 [MGP_PahariEiJ_G0017491] or Meikin [MGP_PahariEiJ_G0017492] or Acsbg2 [MGP_PahariEiJ_G0020781] or Acsl1 [MGP_PahariEiJ_G0021500] or Slc27a2 [MGP_PahariEiJ_G0025684] or Acsl3 [MGP_PahariEiJ_G0027550] or Acsl4 [MGP_PahariEiJ_G0032005].
- (13Z)-docosenoyl-CoA + AMP + PPi <=> ATP + cis-erucic acid + CoA in the endoplasmic reticulum. Long-Chain-Fatty-Acid Coenzyme A Ligase (EC 6.2.1.3), encoded by Acsl5 [MGP_PahariEiJ_G0014571] or Acsbg1 [MGP_PahariEiJ_G0015099] or Acsl6 [MGP_PahariEiJ_G0017491] or Meikin [MGP_PahariEiJ_G0017492] or Acsbg2 [MGP_PahariEiJ_G0020781] or Acsl1 [MGP_PahariEiJ_G0021500] or Slc27a2 [MGP_PahariEiJ_G0025684] or Acsl3 [MGP_PahariEiJ_G0027550] or Acsl4 [MGP_PahariEiJ_G0032005].
- (11Z)-docosenoyl-CoA + AMP + PPi <=> ATP + cis-cetoleic acid + CoA in the endoplasmic reticulum. Long-Chain-Fatty-Acid Coenzyme A Ligase (EC 6.2.1.3), encoded by Acsl5 [MGP_PahariEiJ_G0014571] or Acsbg1 [MGP_PahariEiJ_G0015099] or Acsl6 [MGP_PahariEiJ_G0017491] or Meikin [MGP_PahariEiJ_G0017492] or Acsbg2 [MGP_PahariEiJ_G0020781] or Acsl1 [MGP_PahariEiJ_G0021500] or Slc27a2 [MGP_PahariEiJ_G0025684] or Acsl3 [MGP_PahariEiJ_G0027550] or Acsl4 [MGP_PahariEiJ_G0032005].
- AMP + PPi + tricosanoyl-CoA <=> ATP + CoA + tricosanoic acid in the endoplasmic reticulum. Long-Chain-Fatty-Acid Coenzyme A Ligase (EC 6.2.1.3), encoded by Acsl5 [MGP_PahariEiJ_G0014571] or Acsbg1 [MGP_PahariEiJ_G0015099] or Acsl6 [MGP_PahariEiJ_G0017491] or Meikin [MGP_PahariEiJ_G0017492] or Acsbg2 [MGP_PahariEiJ_G0020781] or Acsl1 [MGP_PahariEiJ_G0021500] or Slc27a2 [MGP_PahariEiJ_G0025684] or Acsl3 [MGP_PahariEiJ_G0027550] or Acsl4 [MGP_PahariEiJ_G0032005].
- AMP + PPi + tetracosanoyl-CoA <=> ATP + CoA + lignocerate in the endoplasmic reticulum. Long-Chain-Fatty-Acid Coenzyme A Ligase (EC 6.2.1.3), encoded by Acsl5 [MGP_PahariEiJ_G0014571] or Acsbg1 [MGP_PahariEiJ_G0015099] or Acsl6 [MGP_PahariEiJ_G0017491] or Meikin [MGP_PahariEiJ_G0017492] or Acsbg2 [MGP_PahariEiJ_G0020781] or Acsl1 [MGP_PahariEiJ_G0021500] or Slc27a2 [MGP_PahariEiJ_G0025684] or Acsl3 [MGP_PahariEiJ_G0027550] or Acsl4 [MGP_PahariEiJ_G0032005].
- (15Z)-tetracosenoyl-CoA + AMP + PPi <=> ATP + CoA + nervonic acid in the endoplasmic reticulum. Long-Chain-Fatty-Acid Coenzyme A Ligase (EC 6.2.1.3), encoded by Acsl5 [MGP_PahariEiJ_G0014571] or Acsbg1 [MGP_PahariEiJ_G0015099] or Acsl6 [MGP_PahariEiJ_G0017491] or Meikin [MGP_PahariEiJ_G0017492] or Acsbg2 [MGP_PahariEiJ_G0020781] or Acsl1 [MGP_PahariEiJ_G0021500] or Slc27a2 [MGP_PahariEiJ_G0025684] or Acsl3 [MGP_PahariEiJ_G0027550] or Acsl4 [MGP_PahariEiJ_G0032005].
- AMP + hexacosanoyl-CoA + PPi <=> ATP + cerotic acid + CoA in the endoplasmic reticulum. Long-Chain-Fatty-Acid Coenzyme A Ligase (EC 6.2.1.3), encoded by Acsl5 [MGP_PahariEiJ_G0014571] or Acsbg1 [MGP_PahariEiJ_G0015099] or Acsl6 [MGP_PahariEiJ_G0017491] or Meikin [MGP_PahariEiJ_G0017492] or Acsbg2 [MGP_PahariEiJ_G0020781] or Acsl1 [MGP_PahariEiJ_G0021500] or Slc27a2 [MGP_PahariEiJ_G0025684] or Acsl3 [MGP_PahariEiJ_G0027550] or Acsl4 [MGP_PahariEiJ_G0032005].
- AMP + hexacosenoyl-CoA + PPi <=> ATP + CoA + ximenic acid in the endoplasmic reticulum. Long-Chain-Fatty-Acid Coenzyme A Ligase (EC 6.2.1.3), encoded by Acsl5 [MGP_PahariEiJ_G0014571] or Acsbg1 [MGP_PahariEiJ_G0015099] or Acsl6 [MGP_PahariEiJ_G0017491] or Meikin [MGP_PahariEiJ_G0017492] or Acsbg2 [MGP_PahariEiJ_G0020781] or Acsl1 [MGP_PahariEiJ_G0021500] or Slc27a2 [MGP_PahariEiJ_G0025684] or Acsl3 [MGP_PahariEiJ_G0027550] or Acsl4 [MGP_PahariEiJ_G0032005].
- AMP + linolenoyl-CoA + PPi <=> ATP + CoA + linolenate in the endoplasmic reticulum. HMR_2981 (EC 6.2.1.3), encoded by Acsl5 [MGP_PahariEiJ_G0014571] or Acsbg1 [MGP_PahariEiJ_G0015099] or Acsl6 [MGP_PahariEiJ_G0017491] or Meikin [MGP_PahariEiJ_G0017492] or Acsbg2 [MGP_PahariEiJ_G0020781] or Acsl1 [MGP_PahariEiJ_G0021500] or Slc27a2 [MGP_PahariEiJ_G0025684] or Acsl3 [MGP_PahariEiJ_G0027550] or Acsl4 [MGP_PahariEiJ_G0032005].
- (6Z,9Z,12Z,15Z)-octadecatetraenoyl-CoA + AMP + PPi <=> ATP + CoA + stearidonic acid in the endoplasmic reticulum. Long-Chain-Fatty-Acid Coenzyme A Ligase (EC 6.2.1.3), encoded by Acsl5 [MGP_PahariEiJ_G0014571] or Acsbg1 [MGP_PahariEiJ_G0015099] or Acsl6 [MGP_PahariEiJ_G0017491] or Meikin [MGP_PahariEiJ_G0017492] or Acsbg2 [MGP_PahariEiJ_G0020781] or Acsl1 [MGP_PahariEiJ_G0021500] or Slc27a2 [MGP_PahariEiJ_G0025684] or Acsl3 [MGP_PahariEiJ_G0027550] or Acsl4 [MGP_PahariEiJ_G0032005].
- (8Z,11Z,14Z,17Z)-eicosatetraenoyl-CoA + AMP + PPi <=> ATP + CoA + omega-3-arachidonic acid in the endoplasmic reticulum. Long-Chain-Fatty-Acid Coenzyme A Ligase (EC 6.2.1.3), encoded by Acsl5 [MGP_PahariEiJ_G0014571] or Acsbg1 [MGP_PahariEiJ_G0015099] or Acsl6 [MGP_PahariEiJ_G0017491] or Meikin [MGP_PahariEiJ_G0017492] or Acsbg2 [MGP_PahariEiJ_G0020781] or Acsl1 [MGP_PahariEiJ_G0021500] or Slc27a2 [MGP_PahariEiJ_G0025684] or Acsl3 [MGP_PahariEiJ_G0027550] or Acsl4 [MGP_PahariEiJ_G0032005].
- (5Z,8Z,11Z,14Z,17Z)-eicosapentaenoyl-CoA + AMP + PPi <=> ATP + CoA + EPA in the endoplasmic reticulum. HMR_2984 (EC 6.2.1.3), encoded by Acsl5 [MGP_PahariEiJ_G0014571] or Acsbg1 [MGP_PahariEiJ_G0015099] or Acsl6 [MGP_PahariEiJ_G0017491] or Meikin [MGP_PahariEiJ_G0017492] or Acsbg2 [MGP_PahariEiJ_G0020781] or Acsl1 [MGP_PahariEiJ_G0021500] or Slc27a2 [MGP_PahariEiJ_G0025684] or Acsl3 [MGP_PahariEiJ_G0027550] or Acsl4 [MGP_PahariEiJ_G0032005]. PMID 10479480, 9784915.
- (7Z,10Z,13Z,16Z,19Z)-docosapentaenoyl-CoA + AMP + PPi <=> ATP + CoA + DPA in the endoplasmic reticulum. Long-Chain-Fatty-Acid Coenzyme A Ligase (EC 6.2.1.3), encoded by Acsl5 [MGP_PahariEiJ_G0014571] or Acsbg1 [MGP_PahariEiJ_G0015099] or Acsl6 [MGP_PahariEiJ_G0017491] or Meikin [MGP_PahariEiJ_G0017492] or Acsbg2 [MGP_PahariEiJ_G0020781] or Acsl1 [MGP_PahariEiJ_G0021500] or Slc27a2 [MGP_PahariEiJ_G0025684] or Acsl3 [MGP_PahariEiJ_G0027550] or Acsl4 [MGP_PahariEiJ_G0032005].
- (9Z,12Z,15Z,18Z,21Z)-TPA + ATP + CoA <=> (9Z,12Z,15Z,18Z,21Z)-tetracosapentaenoyl-CoA + AMP + PPi in the endoplasmic reticulum. Long-Chain-Fatty-Acid Coenzyme A Ligase (EC 6.2.1.3), encoded by Acsl5 [MGP_PahariEiJ_G0014571] or Acsbg1 [MGP_PahariEiJ_G0015099] or Acsl6 [MGP_PahariEiJ_G0017491] or Meikin [MGP_PahariEiJ_G0017492] or Acsbg2 [MGP_PahariEiJ_G0020781] or Acsl1 [MGP_PahariEiJ_G0021500] or Slc27a2 [MGP_PahariEiJ_G0025684] or Acsl3 [MGP_PahariEiJ_G0027550] or Acsl4 [MGP_PahariEiJ_G0032005].
- (6Z,9Z,12Z,15Z,18Z,21Z)-THA + ATP + CoA <=> (6Z,9Z,12Z,15Z,18Z,21Z)-tetracosahexaenoyl-CoA + AMP + PPi in the endoplasmic reticulum. HMR_2987 (EC 6.2.1.3), encoded by Acsl5 [MGP_PahariEiJ_G0014571] or Acsbg1 [MGP_PahariEiJ_G0015099] or Acsl6 [MGP_PahariEiJ_G0017491] or Meikin [MGP_PahariEiJ_G0017492] or Acsbg2 [MGP_PahariEiJ_G0020781] or Acsl1 [MGP_PahariEiJ_G0021500] or Slc27a2 [MGP_PahariEiJ_G0025684] or Acsl3 [MGP_PahariEiJ_G0027550] or Acsl4 [MGP_PahariEiJ_G0032005]. PMID 9784915.
- (4Z,7Z,10Z,13Z,16Z,19Z)-docosahexaenoyl-CoA + AMP + PPi <=> ATP + CoA + DHA in the endoplasmic reticulum. Long-Chain-Fatty-Acid Coenzyme A Ligase (EC 6.2.1.3), encoded by Acsl5 [MGP_PahariEiJ_G0014571] or Acsbg1 [MGP_PahariEiJ_G0015099] or Acsl6 [MGP_PahariEiJ_G0017491] or Meikin [MGP_PahariEiJ_G0017492] or Acsbg2 [MGP_PahariEiJ_G0020781] or Acsl1 [MGP_PahariEiJ_G0021500] or Slc27a2 [MGP_PahariEiJ_G0025684] or Acsl3 [MGP_PahariEiJ_G0027550] or Acsl4 [MGP_PahariEiJ_G0032005].
- (11Z,14Z,17Z)-eicosatrienoic acid + ATP + CoA <=> (11Z,14Z,17Z)-eicosatrienoyl-CoA + AMP + PPi in the endoplasmic reticulum. Long-Chain-Fatty-Acid Coenzyme A Ligase (EC 6.2.1.3), encoded by Acsl5 [MGP_PahariEiJ_G0014571] or Acsbg1 [MGP_PahariEiJ_G0015099] or Acsl6 [MGP_PahariEiJ_G0017491] or Meikin [MGP_PahariEiJ_G0017492] or Acsbg2 [MGP_PahariEiJ_G0020781] or Acsl1 [MGP_PahariEiJ_G0021500] or Slc27a2 [MGP_PahariEiJ_G0025684] or Acsl3 [MGP_PahariEiJ_G0027550] or Acsl4 [MGP_PahariEiJ_G0032005].
- 13,16,19-docosatrienoic acid + ATP + CoA <=> 13,16,19-docosatrienoyl-CoA + AMP + PPi in the endoplasmic reticulum. Long-Chain-Fatty-Acid Coenzyme A Ligase (EC 6.2.1.3), encoded by Acsl5 [MGP_PahariEiJ_G0014571] or Acsbg1 [MGP_PahariEiJ_G0015099] or Acsl6 [MGP_PahariEiJ_G0017491] or Meikin [MGP_PahariEiJ_G0017492] or Acsbg2 [MGP_PahariEiJ_G0020781] or Acsl1 [MGP_PahariEiJ_G0021500] or Slc27a2 [MGP_PahariEiJ_G0025684] or Acsl3 [MGP_PahariEiJ_G0027550] or Acsl4 [MGP_PahariEiJ_G0032005].
- AMP + linoleoyl-CoA + PPi <=> ATP + CoA + linoleate in the endoplasmic reticulum. HMR_2991 (EC 6.2.1.3), encoded by Acsl5 [MGP_PahariEiJ_G0014571] or Acsbg1 [MGP_PahariEiJ_G0015099] or Acsl6 [MGP_PahariEiJ_G0017491] or Meikin [MGP_PahariEiJ_G0017492] or Acsbg2 [MGP_PahariEiJ_G0020781] or Acsl1 [MGP_PahariEiJ_G0021500] or Slc27a2 [MGP_PahariEiJ_G0025684] or Acsl3 [MGP_PahariEiJ_G0027550] or Acsl4 [MGP_PahariEiJ_G0032005]. PMID 8584017.
- AMP + gamma-linolenoyl-CoA + PPi <=> ATP + CoA + gamma-linolenate in the endoplasmic reticulum. HMR_2992 (EC 6.2.1.3), encoded by Acsl5 [MGP_PahariEiJ_G0014571] or Acsbg1 [MGP_PahariEiJ_G0015099] or Acsl6 [MGP_PahariEiJ_G0017491] or Meikin [MGP_PahariEiJ_G0017492] or Acsbg2 [MGP_PahariEiJ_G0020781] or Acsl1 [MGP_PahariEiJ_G0021500] or Slc27a2 [MGP_PahariEiJ_G0025684] or Acsl3 [MGP_PahariEiJ_G0027550] or Acsl4 [MGP_PahariEiJ_G0032005]. PMID 8584017.
- AMP + dihomo-gamma-linolenoyl-CoA + PPi <=> ATP + CoA + dihomo-gamma-linolenate in the endoplasmic reticulum. Long-Chain-Fatty-Acid Coenzyme A Ligase (EC 6.2.1.3), encoded by Acsl5 [MGP_PahariEiJ_G0014571] or Acsbg1 [MGP_PahariEiJ_G0015099] or Acsl6 [MGP_PahariEiJ_G0017491] or Meikin [MGP_PahariEiJ_G0017492] or Acsbg2 [MGP_PahariEiJ_G0020781] or Acsl1 [MGP_PahariEiJ_G0021500] or Slc27a2 [MGP_PahariEiJ_G0025684] or Acsl3 [MGP_PahariEiJ_G0027550] or Acsl4 [MGP_PahariEiJ_G0032005].
- AMP + arachidonyl-CoA + PPi <=> arachidonate + ATP + CoA in the endoplasmic reticulum. HMR_2996 (EC 6.2.1.3), encoded by Acsl5 [MGP_PahariEiJ_G0014571] or Acsbg1 [MGP_PahariEiJ_G0015099] or Acsl6 [MGP_PahariEiJ_G0017491] or Meikin [MGP_PahariEiJ_G0017492] or Acsbg2 [MGP_PahariEiJ_G0020781] or Acsl1 [MGP_PahariEiJ_G0021500] or Slc27a2 [MGP_PahariEiJ_G0025684] or Acsl3 [MGP_PahariEiJ_G0027550] or Acsl4 [MGP_PahariEiJ_G0032005]. PMID 8584017, 12525535, 11889465.
- (7Z,10Z,13Z,16Z)-docosatetraenoyl-CoA + AMP + PPi <=> adrenic acid + ATP + CoA in the endoplasmic reticulum. Long-Chain-Fatty-Acid Coenzyme A Ligase (EC 6.2.1.3), encoded by Acsl5 [MGP_PahariEiJ_G0014571] or Acsbg1 [MGP_PahariEiJ_G0015099] or Acsl6 [MGP_PahariEiJ_G0017491] or Meikin [MGP_PahariEiJ_G0017492] or Acsbg2 [MGP_PahariEiJ_G0020781] or Acsl1 [MGP_PahariEiJ_G0021500] or Slc27a2 [MGP_PahariEiJ_G0025684] or Acsl3 [MGP_PahariEiJ_G0027550] or Acsl4 [MGP_PahariEiJ_G0032005].
- (9Z,12Z,15Z,18Z)-TTA + ATP + CoA <=> (9Z,12Z,15Z,18Z)-tetracosatetraenoyl-CoA + AMP + PPi in the endoplasmic reticulum. Long-Chain-Fatty-Acid Coenzyme A Ligase (EC 6.2.1.3), encoded by Acsl5 [MGP_PahariEiJ_G0014571] or Acsbg1 [MGP_PahariEiJ_G0015099] or Acsl6 [MGP_PahariEiJ_G0017491] or Meikin [MGP_PahariEiJ_G0017492] or Acsbg2 [MGP_PahariEiJ_G0020781] or Acsl1 [MGP_PahariEiJ_G0021500] or Slc27a2 [MGP_PahariEiJ_G0025684] or Acsl3 [MGP_PahariEiJ_G0027550] or Acsl4 [MGP_PahariEiJ_G0032005].
- (6Z,9Z,12Z,15Z,18Z)-TPA + ATP + CoA <=> (6Z,9Z,12Z,15Z,18Z)-tetracosapentaenoyl-CoA + AMP + PPi in the endoplasmic reticulum. HMR_3000 (EC 6.2.1.3), encoded by Acsl5 [MGP_PahariEiJ_G0014571] or Acsbg1 [MGP_PahariEiJ_G0015099] or Acsl6 [MGP_PahariEiJ_G0017491] or Meikin [MGP_PahariEiJ_G0017492] or Acsbg2 [MGP_PahariEiJ_G0020781] or Acsl1 [MGP_PahariEiJ_G0021500] or Slc27a2 [MGP_PahariEiJ_G0025684] or Acsl3 [MGP_PahariEiJ_G0027550] or Acsl4 [MGP_PahariEiJ_G0032005]. PMID 10479480, 9784915.
- (4Z,7Z,10Z,13Z,16Z)-DPA + ATP + CoA <=> (4Z,7Z,10Z,13Z,16Z)-docosapentaenoyl-CoA + AMP + PPi in the endoplasmic reticulum. Long-Chain-Fatty-Acid Coenzyme A Ligase (EC 6.2.1.3), encoded by Acsl5 [MGP_PahariEiJ_G0014571] or Acsbg1 [MGP_PahariEiJ_G0015099] or Acsl6 [MGP_PahariEiJ_G0017491] or Meikin [MGP_PahariEiJ_G0017492] or Acsbg2 [MGP_PahariEiJ_G0020781] or Acsl1 [MGP_PahariEiJ_G0021500] or Slc27a2 [MGP_PahariEiJ_G0025684] or Acsl3 [MGP_PahariEiJ_G0027550] or Acsl4 [MGP_PahariEiJ_G0032005].
- (11Z,14Z)-eicosadienoic acid + ATP + CoA <=> (11Z,14Z)-eicosadienoyl-CoA + AMP + PPi in the endoplasmic reticulum. Long-Chain-Fatty-Acid Coenzyme A Ligase (EC 6.2.1.3), encoded by Acsl5 [MGP_PahariEiJ_G0014571] or Acsbg1 [MGP_PahariEiJ_G0015099] or Acsl6 [MGP_PahariEiJ_G0017491] or Meikin [MGP_PahariEiJ_G0017492] or Acsbg2 [MGP_PahariEiJ_G0020781] or Acsl1 [MGP_PahariEiJ_G0021500] or Slc27a2 [MGP_PahariEiJ_G0025684] or Acsl3 [MGP_PahariEiJ_G0027550] or Acsl4 [MGP_PahariEiJ_G0032005].
- (13Z,16Z)-docosadienoic acid + ATP + CoA <=> (13Z,16Z)-docosadienoyl-CoA + AMP + PPi in the endoplasmic reticulum. Long-Chain-Fatty-Acid Coenzyme A Ligase (EC 6.2.1.3), encoded by Acsl5 [MGP_PahariEiJ_G0014571] or Acsbg1 [MGP_PahariEiJ_G0015099] or Acsl6 [MGP_PahariEiJ_G0017491] or Meikin [MGP_PahariEiJ_G0017492] or Acsbg2 [MGP_PahariEiJ_G0020781] or Acsl1 [MGP_PahariEiJ_G0021500] or Slc27a2 [MGP_PahariEiJ_G0025684] or Acsl3 [MGP_PahariEiJ_G0027550] or Acsl4 [MGP_PahariEiJ_G0032005].

Genes: Acsl5, Acsbg1, Acsl6, Meikin, Acsbg2, Acsl1, Slc27a2, Acsl3, Acsl4, MGP_PahariEiJ_G0029687, LOC110324525, LOC110324653, LOC110324711

Subsystem: Fatty acid activation (endoplasmic reticular)